# Benzoate degradation - Arachidicoccus soli
KEGG pathway ark00362
Organism: Arachidicoccus soli (Prokaryotes > Bacteria > Bacteroidota > Arachidicoccus)
The steps and any description are KEGG's general ones. This genome's genes are matched to them by orthology.
Class: Metabolism > Xenobiotics biodegradation and metabolism

Reactions:
- Cyclohexane-1-carboxylate => trans-4-Hydroxycyclohexanecarboxylate. Cyclohexane-1-carboxylate + 2 Reduced ferredoxin + Oxygen + 2 H+ <=> trans-4-Hydroxycyclohexanecarboxylate + 2 Oxidized ferredoxin + H2O (R13327, EC 1.14.15.40). Catalysed by ferredoxin, 2Fe-2S: D6B99_11005.
- 3-Hydroxypimeloyl-CoA => 3-Oxopimeloyl-CoA. 3-Hydroxypimeloyl-CoA + NAD+ <=> 3-Oxopimeloyl-CoA + NADH + H+ (R05305, EC 1.1.1.35). Catalysed by 3-hydroxyacyl-CoA dehydrogenase / enoyl-CoA hydratase / 3-hydroxybutyryl-CoA epimerase: D6B99_01730.
- Crotonoyl-CoA => (S)-3-Hydroxybutanoyl-CoA. (S)-3-Hydroxybutanoyl-CoA <=> Crotonoyl-CoA + H2O (R03026, EC 4.2.1.17). Catalysed by 3-hydroxyacyl-CoA dehydrogenase / enoyl-CoA hydratase / 3-hydroxybutyryl-CoA epimerase: D6B99_01730.
- Acetoacetyl-CoA => Acetyl-CoA. 2 Acetyl-CoA <=> CoA + Acetoacetyl-CoA (R00238, EC 2.3.1.9). Catalysed by acetyl-CoA C-acetyltransferase: D6B99_02965.
